MapMan bin: Cell cycle organisation > mitosis and meiosis > meiotic recombination > DNA strand exchange > HOP2-MND1 presynaptic filament stabilization complex
Species: Brassica rapa
Database: MapMan bin assignment (PLAZA 5.0)
Identifier: 13.3.5.4.5
Parent bin: Cell cycle organisation > mitosis and meiosis > meiotic recombination > DNA strand exchange
Child terms with annotated genes: Cell cycle organisation > mitosis and meiosis > meiotic recombination > DNA strand exchange > HOP2-MND1 presynaptic filament stabilization complex > component MND1 (1); Cell cycle organisation > mitosis and meiosis > meiotic recombination > DNA strand exchange > HOP2-MND1 presynaptic filament stabilization complex > component HOP2 (1)

Cell cycle organisation > mitosis and meiosis > meiotic recombination > DNA strand exchange > HOP2-MND1 presynaptic filament stabilization complex > component MND1 (1):
BraA03t14939Z

Cell cycle organisation > mitosis and meiosis > meiotic recombination > DNA strand exchange > HOP2-MND1 presynaptic filament stabilization complex > component HOP2 (1):
BraA06t24039Z
